Organism: Myripristis murdjan. Proteins placed by automatic annotation (unreviewed entries).

Member: aldose 1-epimerase (EC 5.1.3.3). Genes: galm (A0A667ZZQ6)
  alpha-D-glucose = beta-D-glucose [RHEA:10264]
  alpha-D-galactose = beta-D-galactose [RHEA:28675]
Member: UDP-glucose--hexose-1-phosphate uridylyltransferase (EC 2.7.7.12). Genes: galt (A0A667Y201)
  alpha-D-galactose 1-phosphate + UDP-alpha-D-glucose = alpha-D-glucose 1-phosphate + UDP-alpha-D-galactose [RHEA:13989]
Member: UDP-glucose 4-epimerase (EC 5.1.3.2); UDP-N-acetylglucosamine 4-epimerase (EC 5.1.3.7). Genes: gale (A0A667ZYB7)
  UDP-alpha-D-glucose = UDP-alpha-D-galactose [RHEA:22168]
  UDP-N-acetyl-alpha-D-glucosamine = UDP-N-acetyl-alpha-D-galactosamine [RHEA:20517]

Pathway: galactose metabolism (carbohydrate metabolism) in Myripristis murdjan.
